Organism: Polynucleobacter duraquae. Proteins placed by automatic annotation (unreviewed entries).

Member: anhydro-N-acetylmuramic acid kinase (EC 2.7.1.170). Genes: anmK (CL55_00018670, A0A0E3ZMY7)
  1,6-anhydro-N-acetyl-beta-muramate + ATP + H2O = N-acetyl-D-muramate 6-phosphate + ADP + H(+) [RHEA:24952]
Member: UDP-N-acetylmuramate L-alanyl-gamma-D-glutamyl-meso-2,6-diaminoheptanedioate ligase (EC 6.3.2.45). Genes: mpl (CL55_00002180, A0A0E3ZIN2)
  UDP-N-acetyl-alpha-D-muramate + L-alanyl-gamma-D-glutamyl-meso-2,6-diaminopimelate + ATP = UDP-N-acetyl-alpha-D-muramoyl-L-alanyl-gamma-D-glutamyl-meso-2,6-diaminopimelate + ADP + phosphate + H(+) [RHEA:29563]
Other members. Genes: nagZ (CL55_00015110, A0A0E3V151)

Pathway: peptidoglycan recycling (cell wall biogenesis) in Polynucleobacter duraquae.
